A KEGG organism pathway
Organism: Vibrio metoecus (Prokaryotes > Bacteria > other Gammaproteobacteria > Vibrio)
Derived from the reference map by orthology, which does not show that the pathway is active here.

[Reactions]
* Selenate => Adenylyl selenate. ATP + Selenate <=> Diphosphate + Adenylyl selenate (R04929, EC 2.7.7.4). Catalysed by sulfate adenylyltransferase subunit 1: cysN (QYQ96_01670); sulfate adenylyltransferase subunit 2: cysD (QYQ96_01665).
* L-Selenocysteine => L-Selenocystathionine. O-Phosphorylhomoserine + L-Selenocysteine <=> L-Selenocystathionine + Orthophosphate (R04944, EC 2.5.1.48). Catalysed by cystathionine gamma-synthase: QYQ96_01080.
* L-Selenocystathionine => Selenohomocysteine. L-Selenocystathionine + H2O <=> Selenohomocysteine + Ammonia + Pyruvate (R04941, EC 4.4.1.13). Catalysed by cysteine-S-conjugate beta-lyase: QYQ96_05855.
* Selenohomocysteine => L-Selenomethionine. Selenohomocysteine + 5-Methyltetrahydropteroyltri-L-glutamate <=> L-Selenomethionine + Tetrahydropteroyltri-L-glutamate (R09365, EC 2.1.1.13, 2.1.1.14). Catalysed by 5-methyltetrahydrofolate--homocysteine methyltransferase: metH (QYQ96_11835); 5-methyltetrahydropteroyltriglutamate--homocysteine methyltransferase: metE (QYQ96_05705).
* L-Selenomethionine => Selenomethionyl-tRNA(Met). ATP + L-Selenomethionine + tRNA(Met) <=> AMP + Diphosphate + Selenomethionyl-tRNA(Met) (R04773, EC 6.1.1.10). Catalysed by methionyl-tRNA synthetase: metG (QYQ96_08860).
* L-Selenocysteine => L-Selenocystathionine. O-Succinyl-L-homoserine + L-Selenocysteine <=> L-Selenocystathionine + Succinate (R04946, EC 2.5.1.48). Catalysed by cystathionine gamma-synthase: QYQ96_01080.
* Selenite => Hydrogen selenide. Hydrogen selenide + 3 NADP+ + 3 H2O <=> Selenite + 3 NADPH + 5 H+ (R03596, EC 1.8.1.9). Catalysed by thioredoxin reductase (NADPH): trxB (QYQ96_08000).
* Methylselenic acid => Methaneselenol. 2 NADPH + 2 H+ + Methylselenic acid <=> 2 NADP+ + 2 H2O + Methaneselenol (R09372, EC 1.8.1.9). Catalysed by thioredoxin reductase (NADPH): trxB.

This pathway is Selenocompound metabolism - Vibrio metoecus.
KEGG pathway vmt00450
Class: Metabolism > Metabolism of other amino acids
